Phenylalanine metabolism - Mucilaginibacter xinganensis
KEGG pathway muc00360
Organism: Mucilaginibacter xinganensis (Prokaryotes > Bacteria > Bacteroidota > Mucilaginibacter)
The steps and any description are KEGG's general ones. This genome's genes are matched to them by orthology.
Class: Metabolism > Amino acid metabolism

Reactions:
  Phenylacetic acid => Phenylacetyl-CoA. ATP + Phenylacetic acid + CoA <=> AMP + Diphosphate + Phenylacetyl-CoA (R02539, EC 6.2.1.30). Catalysed by phenylacetate-CoA ligase: MuYL_3371.
  (3S)-3-Hydroxyadipyl-CoA => 3-Oxoadipyl-CoA. (3S)-3-Hydroxyadipyl-CoA + NAD+ <=> 3-Oxoadipyl-CoA + NADH + H+ (R06941, EC 1.1.1.157). Catalysed by 3-hydroxybutyryl-CoA dehydrogenase: MuYL_2831.
  Phenylpyruvate <=> L-Phenylalanine. L-Phenylalanine + 2-Oxoglutarate <=> Phenylpyruvate + L-Glutamate (R00694, EC 2.6.1.1, 2.6.1.9). Catalysed by aspartate aminotransferase: MuYL_0520, MuYL_2402, MuYL_2548; histidinol-phosphate aminotransferase: MuYL_2659, MuYL_3364.
  D-Phenylalanine => Phenylpyruvate. D-Phenylalanine + H2O + Quinone <=> Phenylpyruvate + Ammonia + Hydroquinone (R01374, EC 1.4.5.1). Catalysed by D-amino-acid dehydrogenase: MuYL_0980.
  Phenylpyruvate => 2-Hydroxyphenylacetate. Phenylpyruvate + Oxygen <=> 2-Hydroxyphenylacetate + CO2 (R01372, EC 1.13.11.27). Catalysed by 4-hydroxyphenylpyruvate dioxygenase: MuYL_1531.
  2-Phenylacetamide => Phenylacetic acid. 2-Phenylacetamide + H2O <=> Phenylacetic acid + Ammonia (R02540, EC 3.5.1.4). Catalysed by amidase: MuYL_3711.
  L-Phenylalanine => 2-Phenylacetamide. L-Phenylalanine + Oxygen <=> 2-Phenylacetamide + CO2 (R00698, EC 1.11.1.21). Catalysed by catalase-peroxidase: MuYL_2171.
  L-Phenylalanine => Phenethylamine. L-Phenylalanine <=> Phenethylamine + CO2 (R00699, EC 4.1.1.28). Catalysed by aromatic-L-amino-acid/L-tryptophan decarboxylase: MuYL_2297.
  Phenethylamine <=> Phenylacetaldehyde. Phenethylamine + Oxygen + H2O <=> Phenylacetaldehyde + Ammonia + Hydrogen peroxide (R02613, EC 1.4.3.4). Catalysed by monoamine oxidase: MuYL_3363.
  L-Phenylalanine => L-Tyrosine. Tetrahydrobiopterin + L-Phenylalanine + Oxygen <=> Dihydrobiopterin + L-Tyrosine + H2O (R01795, EC 1.14.16.1). Catalysed by phenylalanine-4-hydroxylase: MuYL_3650.
